Methane metabolism - Clostridium neonatale
KEGG pathway cnn00680
Organism: Clostridium neonatale (Prokaryotes > Bacteria > Clostridia > Clostridium)
Derived from the reference map by orthology, which does not show that the pathway is active here.
Class: Metabolism > Energy metabolism

Serine biosynthesis, glycerate-3P => serine (module M00020, complete in this genome):
(1) 3-Phospho-D-glycerate => 3-Phosphonooxypyruvate. 3-Phospho-D-glycerate + NAD+ <=> 3-Phosphonooxypyruvate + NADH + H+ (R01513, EC 1.1.1.95). Catalysed by D-3-phosphoglycerate dehydrogenase / 2-oxoglutarate reductase: CNEO_2382, CNEO_4072, CNEO_4540.
(2) 3-Phosphonooxypyruvate => O-Phospho-L-serine. O-Phospho-L-serine + 2-Oxoglutarate <=> 3-Phosphonooxypyruvate + L-Glutamate (R04173, EC 2.6.1.52). Catalysed by phosphoserine aminotransferase: serC (CNEO_4651).
(3) O-Phospho-L-serine => L-Serine. O-Phospho-L-serine + H2O <=> L-Serine + Orthophosphate (R00582, EC 3.1.3.3). Catalysed by phosphoserine phosphatase: CNEO_2353.

Formaldehyde assimilation, ribulose monophosphate pathway (module M00345, partly present):
(1) D-Ribulose 5-phosphate + Formaldehyde => D-arabino-Hex-3-ulose 6-phosphate. Reaction R05338. No gene is listed for this step.
(2) D-arabino-Hex-3-ulose 6-phosphate => D-Fructose 6-phosphate. Reaction R05339. No gene is listed for this step.
(3) D-Fructose 6-phosphate => D-Fructose 1,6-bisphosphate. ATP + D-Fructose 6-phosphate <=> ADP + D-Fructose 1,6-bisphosphate (R00756, EC 2.7.1.11). Catalysed by 6-phosphofructokinase 1: pfk (CNEO_4439); ATP-dependent phosphofructokinase / diphosphate-dependent phosphofructokinase: CNEO_1081, pfk (CNEO_3539).
(4) D-Fructose 1,6-bisphosphate <=> D-Glyceraldehyde 3-phosphate. D-Fructose 1,6-bisphosphate <=> Glycerone phosphate + D-Glyceraldehyde 3-phosphate (R01068, EC 4.1.2.13). Catalysed by fructose-bisphosphate aldolase, class II: fba (CNEO_2548).

Further reactions:
- Glycine => L-Serine. 5,10-Methylenetetrahydrofolate + Glycine + H2O <=> Tetrahydrofolate + L-Serine (R00945, EC 2.1.2.1). Catalysed by glycine hydroxymethyltransferase: glyA (CNEO_1956).
- Hydroxypyruvate => D-Glycerate. D-Glycerate + NAD+ <=> Hydroxypyruvate + NADH + H+ (R01388, EC 1.1.1.29). Catalysed by glycerate dehydrogenase: CNEO_1531.
- 2-Phospho-D-glycerate <=> Phosphoenolpyruvate. 2-Phospho-D-glycerate <=> Phosphoenolpyruvate + H2O (R00658, EC 4.2.1.11). Catalysed by enolase 1/2/3: eno (CNEO_1029).
- Acetate <=> Acetyl phosphate. ATP + Acetate <=> ADP + Acetyl phosphate (R00315, EC 2.7.2.1). Catalysed by acetate kinase: ackA (CNEO_3360).
- Acetyl phosphate <=> Acetyl-CoA. Acetyl-CoA + Orthophosphate <=> CoA + Acetyl phosphate (R00230, EC 2.3.1.8). Catalysed by phosphate acetyltransferase: pta (CNEO_3361).
- (2R)-O-Phospho-3-sulfolactate => (2R)-3-Sulfolactate. (2R)-O-Phospho-3-sulfolactate + H2O <=> (2R)-3-Sulfolactate + Orthophosphate (R05789, EC 3.1.3.71). Catalysed by 2-phosphosulfolactate phosphatase: CNEO_0073.
- L-Serine => 5,10-Methylenetetrahydromethanopterin. L-Serine + 5,6,7,8-Tetrahydromethanopterin <=> 5,10-Methylenetetrahydromethanopterin + Glycine + H2O (R09099, EC 2.1.2.1). Catalysed by glycine hydroxymethyltransferase: glyA.
- 2-Phospho-D-glycerate <=> 3-Phospho-D-glycerate (R01518, EC 5.4.2.11, 5.4.2.12). Catalysed by 2,3-bisphosphoglycerate-dependent phosphoglycerate mutase: gpm (CNEO_1247), gpm (CNEO_1350); 2,3-bisphosphoglycerate-independent phosphoglycerate mutase: gmp (CNEO_1027).

Modules complete in this genome:
- Serine biosynthesis, glycerate-3P => serine (M00020)
